Organism: Scleropages formosus. Proteins placed by automatic annotation (unreviewed entries).

Sub-pathway: pyridoxine 5'-phosphate from D-erythrose 4-phosphate
Step 3 of 5: phosphoserine transaminase (EC 2.6.1.52). Genes: psat1 (A0A8C9RH07)
  4-(phosphooxy)-L-threonine + 2-oxoglutarate = (R)-3-hydroxy-2-oxo-4-phosphooxybutanoate + L-glutamate [RHEA:16573]
  O-phospho-L-serine + 2-oxoglutarate = 3-phosphooxypyruvate + L-glutamate [RHEA:14329]

Pathway: pyridoxine 5'-phosphate biosynthesis (cofactor biosynthesis) in Scleropages formosus.
